Arginine and proline metabolism - Spongiibacter taiwanensis
KEGG pathway staw00330
Organism: Spongiibacter taiwanensis (Prokaryotes > Bacteria > other Gammaproteobacteria > Spongiibacter)
Derived from the reference map by orthology, which does not show that the pathway is active here.
Class: Metabolism > Amino acid metabolism

Proline biosynthesis, glutamate => proline (module M00015, complete in this genome)
Step 1: L-Glutamate => L-Glutamyl 5-phosphate. ATP + L-Glutamate <=> ADP + L-Glutamyl 5-phosphate (R00239, EC 2.7.2.11). Catalysed by glutamate 5-kinase: proB (NCG89_07365).
Step 2: L-Glutamyl 5-phosphate => L-Glutamate 5-semialdehyde. L-Glutamate 5-semialdehyde + Orthophosphate + NADP+ <=> L-Glutamyl 5-phosphate + NADPH + H+ (R03313, EC 1.2.1.41). Catalysed by glutamate-5-semialdehyde dehydrogenase: NCG89_06280.
Step 3: L-Glutamate 5-semialdehyde <=> (S)-1-Pyrroline-5-carboxylate. L-Glutamate 5-semialdehyde <=> (S)-1-Pyrroline-5-carboxylate + H2O (R03314). Non-enzymatic.
Step 4: (S)-1-Pyrroline-5-carboxylate <=> L-Proline. L-Proline + NADP+ <=> (S)-1-Pyrroline-5-carboxylate + NADPH + H+ (R01251, EC 1.5.1.2). Catalysed by pyrroline-5-carboxylate reductase: proC (NCG89_08560).

Polyamine biosynthesis, arginine => agmatine => putrescine => spermidine (module M00133, partly present)
Step 1: L-Arginine => Agmatine. L-Arginine <=> Agmatine + CO2 (R00566, EC 4.1.1.19). Catalysed by arginine decarboxylase: NCG89_03745; arginine decarboxylase: speA (NCG89_14165).
Step 2: Agmatine => Putrescine. Reaction R01157. No gene is listed for this step.
Step 3: New starting compound: S-Adenosyl-L-methionine => S-Adenosylmethioninamine. S-Adenosyl-L-methionine + H+ <=> S-Adenosylmethioninamine + CO2 (R00178, EC 4.1.1.50). Catalysed by S-adenosylmethionine decarboxylase: speD (NCG89_03735).
Step 4: S-Adenosylmethioninamine + Putrescine => Spermidine. S-Adenosylmethioninamine + Putrescine <=> 5'-Methylthioadenosine + Spermidine (R01920, EC 2.5.1.16). Catalysed by spermidine synthase: speE (NCG89_03740).

Further reactions
  N4-Acetylaminobutanal => 4-Acetamidobutanoate. N4-Acetylaminobutanal + NAD+ + H2O <=> 4-Acetamidobutanoate + NADH + H+ (R05050, EC 1.2.1.3). Catalysed by aldehyde dehydrogenase (NAD+): NCG89_10520, NCG89_13675, NCG89_15650.
  (S)-1-Pyrroline-5-carboxylate <=> L-Proline. L-Proline + NAD+ <=> (S)-1-Pyrroline-5-carboxylate + NADH + H+ (R01248, EC 1.5.1.2). Catalysed by pyrroline-5-carboxylate reductase: proC.
  L-Ornithine => Putrescine. L-Ornithine <=> Putrescine + CO2 (R00670, EC 4.1.1.17). Catalysed by ornithine decarboxylase: NCG89_03755.
  4-Guanidinobutanamide => 4-Guanidinobutanoate. 4-Guanidinobutanamide + H2O <=> 4-Guanidinobutanoate + Ammonia (R03180, EC 3.5.1.4). Catalysed by amidase: NCG89_11615.
  N-Carbamoylputrescine => Putrescine. N-Carbamoylputrescine + H2O <=> Putrescine + CO2 + Ammonia (R01152, EC 3.5.1.53). Catalysed by N-carbamoylputrescine amidase: NCG89_14230.
  4-Aminobutyraldehyde => 4-Aminobutanoate. 4-Aminobutyraldehyde + NADP+ + H2O <=> 4-Aminobutanoate + NADPH + H+ (R01986, EC 1.2.1.3). Catalysed by aldehyde dehydrogenase (NAD+): NCG89_10520, NCG89_13675, NCG89_15650.
  4-Aminobutyraldehyde => 4-Aminobutanoate. 4-Aminobutyraldehyde + NAD+ + H2O <=> 4-Aminobutanoate + NADH + H+ (R02549, EC 1.2.1.3). Catalysed by aldehyde dehydrogenase (NAD+): NCG89_10520, NCG89_13675, NCG89_15650.
  Carboxyspermidine => Spermidine. Carboxyspermidine <=> Spermidine + CO2 (R09081, EC 4.1.1.96). Catalysed by carboxynorspermidine decarboxylase: nspC (NCG89_14215).
  Agmatine => N1-[(S)-3-amino-3-carboxypropyl]agmatine. N1-[(S)-3-amino-3-carboxypropyl]agmatine + NADP+ + H2O <=> Agmatine + L-Aspartate 4-semialdehyde + NADPH + H+ (R13291, EC 1.5.1.55). Catalysed by carboxyaminopropylagmatine dehydrogenase: NCG89_14170.
  N-Methylhydantoin <=> N-Carbamoylsarcosine. ATP + N-Methylhydantoin + 2 H2O <=> ADP + Orthophosphate + N-Carbamoylsarcosine (R03187, EC 3.5.2.14). Catalysed by N-methylhydantoinase A: NCG89_11395; N-methylhydantoinase B: NCG89_12590.
  L-1-Pyrroline-3-hydroxy-5-carboxylate => Hydroxyproline. Hydroxyproline + NAD+ <=> L-1-Pyrroline-3-hydroxy-5-carboxylate + NADH + H+ (R03291, EC 1.5.1.2). Catalysed by pyrroline-5-carboxylate reductase: proC.
  L-1-Pyrroline-3-hydroxy-5-carboxylate => Hydroxyproline. Hydroxyproline + NADP+ <=> L-1-Pyrroline-3-hydroxy-5-carboxylate + NADPH + H+ (R03293, EC 1.5.1.2). Catalysed by pyrroline-5-carboxylate reductase: proC.
  Peptide => L-Proline. Peptide + H2O <=> L-Proline + Peptide (R00135, EC 3.4.11.5). Catalysed by proline iminopeptidase: pip (NCG89_07955).
  Carboxynorspermidine => Norspermidine. Carboxynorspermidine <=> Norspermidine + CO2 (R09082, EC 4.1.1.96). Catalysed by carboxynorspermidine decarboxylase: nspC.

Compounds on the reference map, across all species
Peptide; S-Adenosyl-L-methionine; Pyruvate; L-Glutamate; Glyoxylate; L-Arginine; L-Ornithine; Urea; Putrescine; L-Proline; Agmatine; Sarcosine; p-Coumaroyl-CoA; Creatine; Spermidine; 4-Aminobutanoate; Feruloyl-CoA; 5-Aminopentanoate; N-Carbamoylputrescine; L-Aspartate 4-semialdehyde; Nitric oxide; 4-Aminobutyraldehyde; Guanidinoacetate; Spermine; D-Proline; Creatinine; Homocarnosine; 1,3-Diaminopropane; 4-Guanidinobutanoate; N-Carbamoylsarcosine; 5-Amino-2-oxopentanoic acid; S-Adenosylmethioninamine; Hydroxyproline; L-Glutamate 5-semialdehyde; N-Acetyl-L-glutamate 5-semialdehyde; Nopaline; Phosphocreatine; N-Methylhydantoin; 4-Guanidinobutanal; N-Acetylputrescine; 4-Acetamidobutanoate; 4-Guanidinobutanamide; Phosphoguanidinoacetate; L-Glutamyl 5-phosphate; N2-Succinyl-L-arginine; Norspermidine; N2-Succinyl-L-ornithine; 1-Pyrroline-2-carboxylate; 5-Guanidino-2-oxopentanoate; (S)-1-Pyrroline-5-carboxylate; Octopine; L-1-Pyrroline-3-hydroxy-5-carboxylate; trans-3-Hydroxy-L-proline; N-Succinyl-L-glutamate; N-Succinyl-L-glutamate 5-semialdehyde; N(omega)-Hydroxyarginine; N4-Acetylaminobutanal; L-4-Hydroxyglutamate semialdehyde; L-Arginine phosphate; (4R)-4-Hydroxy-2-oxoglutarate; L-erythro-4-Hydroxyglutamate; Feruloylputrescine; gamma-L-Glutamylputrescine; gamma-Glutamyl-gamma-aminobutyraldehyde; 4-(L-gamma-Glutamylamino)butanoate; Carboxyspermidine; Carboxynorspermidine; p-Coumaroylputrescine; cis-3-Hydroxy-L-proline; N1-(3-Aminopropyl)agmatine; N1-[(S)-3-amino-3-carboxypropyl]agmatine

Modules complete in this genome
  Proline biosynthesis, glutamate => proline (M00015)

Related pathways
  Citrate cycle (TCA cycle); Arginine biosynthesis; Alanine, aspartate and glutamate metabolism; Glycine, serine and threonine metabolism; Cysteine and methionine metabolism; Lysine degradation; beta-Alanine metabolism; D-Amino acid metabolism; Glutathione metabolism; Glyoxylate and dicarboxylate metabolism; Butanoate metabolism; Pantothenate and CoA biosynthesis
